Streptomycin biosynthesis - Pseudomonas beijingensis
KEGG pathway pbej00521
Organism: Pseudomonas beijingensis (Prokaryotes > Bacteria > other Gammaproteobacteria > Pseudomonas)
Projected from a reference pathway through KEGG orthologs, so not all of it need apply to this organism.
Only part of this genome's gene assignments is listed here.
Class: Metabolism > Biosynthesis of other secondary metabolites

dTDP-L-Rha biosynthesis, Glc-1P => dTDP-L-Rha (module M00793, complete in this genome)
Step 1: D-Glucose 1-phosphate => dTDP-glucose. dTTP + D-Glucose 1-phosphate <=> Diphosphate + dTDP-glucose (R02328, EC 2.7.7.24). Catalysed by glucose-1-phosphate thymidylyltransferase: rfbA (PSH84_06140).
Step 2: dTDP-glucose => dTDP-4-oxo-6-deoxy-D-glucose. dTDP-glucose <=> dTDP-4-oxo-6-deoxy-D-glucose + H2O (R06513, EC 4.2.1.46). Catalysed by dTDP-glucose 4,6-dehydratase: rfbB (PSH84_06145).
Step 3: dTDP-4-oxo-6-deoxy-D-glucose <=> dTDP-4-dehydro-beta-L-rhamnose (R06514, EC 5.1.3.13). Catalysed by dTDP-4-dehydrorhamnose 3,5-epimerase: rfbC (PSH84_06135).
Step 4: dTDP-4-dehydro-beta-L-rhamnose => dTDP-L-rhamnose. Reaction R02777.

Further reactions
- 1D-myo-Inositol 3-phosphate => myo-Inositol. 1D-myo-Inositol 3-phosphate + H2O <=> myo-Inositol + Orthophosphate (R01187, EC 3.1.3.25). Catalysed by myo-inositol-1(or 4)-monophosphatase: suhB (PSH84_09580).

Modules complete in this genome
- dTDP-L-Rha biosynthesis, Glc-1P => dTDP-L-Rha (M00793)
